Tartrate degradation in Methylorubrum extorquens AM1

Class: Carbohydrate acid metabolism. Proteins placed by automatic annotation (unreviewed entries).

Sub-pathway: 2-hydroxy-3-oxosuccinate from L-tartrate
Step 1 of 1: tartrate dehydrogenase (EC 1.1.1.93); D-malate dehydrogenase (decarboxylating) (EC 1.1.1.83); tartrate decarboxylase (EC 4.1.1.73). Genes: ttuC (MexAM1_META1p5136, C5AU41)
  (2R,3S)-tartrate + NAD(+) = 2-hydroxy-3-oxosuccinate + NADH + H(+) [RHEA:16457]
  tartrate + NAD(+) = 2-hydroxy-3-oxosuccinate + NADH + H(+) [RHEA:18853]
  (R)-malate + NAD(+) = pyruvate + CO2 + NADH [RHEA:18365]
  (2R,3R)-tartrate + H(+) = (R)-glycerate + CO2 [RHEA:13317]
  (2R,3R)-tartrate + NAD(+) = 2-hydroxy-3-oxosuccinate + NADH + H(+) [RHEA:15209]
